Organism: Spinactinospora alkalitolerans. Proteins placed by automatic annotation (unreviewed entries).

Sub-pathway: iminoaspartate from L-aspartate (oxidase route)
Step 1 of 1: L-aspartate oxidase (EC 1.4.3.16); nicotinate-nucleotide diphosphorylase (carboxylating) (EC 2.4.2.19). Genes: HDA32_005072 (A0A852U3B2)
  L-aspartate + O2 = iminosuccinate + H2O2 [RHEA:25876]
  nicotinate beta-D-ribonucleotide + CO2 + diphosphate = quinolinate + 5-phospho-alpha-D-ribose 1-diphosphate + 2 H(+) [RHEA:12733]

Sub-pathway: nicotinate D-ribonucleotide from nicotinate
Step 1 of 1: nicotinate phosphoribosyltransferase (EC 6.3.4.21). Genes: HDA32_004526 (A0A852TXZ8)
  5-phospho-alpha-D-ribose 1-diphosphate + nicotinate + ATP + H2O = nicotinate beta-D-ribonucleotide + ADP + phosphate + diphosphate [RHEA:36163]

Sub-pathway: deamido-NAD(+) from nicotinate D-ribonucleotide
Step 1 of 1: nicotinate-nucleotide adenylyltransferase (EC 2.7.7.18). Genes: nadD (HDA32_001505, A0A852TS64)
  nicotinate beta-D-ribonucleotide + ATP + H(+) = deamido-NAD(+) + diphosphate [RHEA:22860]

Sub-pathway: NAD(+) from deamido-NAD(+) (L-Gln route)
Step 1 of 1: NAD(+) synthase (glutamine-hydrolyzing) (EC 6.3.5.1). Genes: nadE (HDA32_003903, A0A852U1C0)
  deamido-NAD(+) + L-glutamine + ATP + H2O = L-glutamate + AMP + diphosphate + NAD(+) + H(+) [RHEA:24384]

Sub-pathway: quinolinate from L-kynurenine
Step 2 of 3: kynureninase (EC 3.7.1.3). Genes: kynU (HDA32_004038, A0A852TYA7)
  3-hydroxy-L-kynurenine + H2O = 3-hydroxyanthranilate + L-alanine + H(+) [RHEA:25143]
  L-kynurenine + H2O = anthranilate + L-alanine + H(+) [RHEA:16813]

Sub-pathway: quinolinate from iminoaspartate
Step 1 of 1: quinolinate synthase (EC 2.5.1.72). Genes: nadA (HDA32_000943, A0A852TSV2)
  iminosuccinate + dihydroxyacetone phosphate = quinolinate + phosphate + 2 H2O + H(+) [RHEA:25888]

Pathway: NAD(+) biosynthesis (cofactor biosynthesis) in Spinactinospora alkalitolerans.
